Organism: Lysobacter dokdonensis DS-58. Proteins placed by automatic annotation (unreviewed entries).

Sub-pathway: L-threonine from L-aspartate
Step 2 of 5: aspartate-semialdehyde dehydrogenase (EC 1.2.1.11). Genes: asd (LF41_2506, A0A0A2WMN8)
  L-aspartate 4-semialdehyde + phosphate + NADP(+) = 4-phospho-L-aspartate + NADPH + H(+) [RHEA:24284]
Step 4 of 5: homoserine kinase (EC 2.7.1.39). Genes: thrB (LF41_1628, A0A0A2WEU0)
  L-homoserine + ATP = O-phospho-L-homoserine + ADP + H(+) [RHEA:13985]

Not placed at a step:
Other members. Genes: LF41_1925 (A0A0A2WDB4)

Pathway: L-threonine biosynthesis (amino-acid biosynthesis) in Lysobacter dokdonensis DS-58.
